# Protein modification > phosphorylation > TKL protein kinase superfamily > URK kinase families > protein kinase (URK-3)

Organism: Acer truncatum
Source: MapMan bin assignment (PLAZA 5.0)

Genes assigned to this bin (1):
- Atru.chr5.790

Identifier: 18.4.1.29.3
Parent bin: Protein modification > phosphorylation > TKL protein kinase superfamily > URK kinase families
